A KEGG organism pathway
Organism: Usitatibacter rugosus (Prokaryotes > Bacteria > Betaproteobacteria > Usitatibacter)
The steps and any description are KEGG's general ones. This genome's genes are matched to them by orthology.

## Reaction sequence 1 (genes listed for only part of it)
Step 1: Sulfate <=> Adenylyl sulfate. ATP + Sulfate <=> Diphosphate + Adenylyl sulfate (R00529, EC 2.7.7.4). Catalysed by sulfate adenylyltransferase subunit 1: cysNC (DSM104443_02697); sulfate adenylyltransferase subunit 2: cysD (DSM104443_02696).
Step 2: Adenylyl sulfate => 3'-Phosphoadenylyl sulfate. Reaction R00509. No gene is listed for this step.
Step 3: 3'-Phosphoadenylyl sulfate => Sulfite. Thioredoxin + 3'-Phosphoadenylyl sulfate <=> Thioredoxin disulfide + Sulfite + Adenosine 3',5'-bisphosphate (R02021, EC 1.8.4.8). Catalysed by phosphoadenosine phosphosulfate reductase: cysH (DSM104443_02695).
Step 4: Sulfite <=> Hydrogen sulfide. Hydrogen sulfide + 3 NADP+ + 3 H2O <=> Sulfite + 3 NADPH + 3 H+ (R00858, EC 1.8.1.2). Catalysed by sulfite reductase (NADPH) flavoprotein alpha-component: rsxB_1 (DSM104443_00916); sulfite reductase (NADPH) hemoprotein beta-component: sir_2 (DSM104443_02693).

## Reaction sequence 2 (genes listed for only part of it)
Step 1: S,S-Dimethyl-beta-propiothetin => 3-(Methylthio)propanoate. Reaction R10333. No gene is listed for this step.
Step 2: 3-(Methylthio)propanoate => 3-(Methylthio)propanoyl-CoA. ATP + 3-(Methylthio)propanoate + CoA <=> AMP + Diphosphate + 3-(Methylthio)propanoyl-CoA (R10820, EC 6.2.1.44). Catalysed by 3-(methylthio)propionyl---CoA ligase: dmdB_2 (DSM104443_03177), dmdB_1 (DSM104443_01859), DSM104443_01871.
Step 3: 3-(Methylthio)propanoyl-CoA => 3-(Methylthio)acryloyl-CoA. 3-(Methylthio)propanoyl-CoA + Acceptor <=> 3-(Methylthio)acryloyl-CoA + Reduced acceptor (R11130, EC 1.3.99.41). Catalysed by 3-(methylsulfanyl)propanoyl-CoA dehydrogenase: dmdC (DSM104443_01878).
Step 4: 3-(Methylthio)acryloyl-CoA => Methanethiol + Acetaldehyde. Reaction R10936. No gene is listed for this step.

## Further reactions
L-Serine => O-Acetyl-L-serine. L-Serine + Acetyl-CoA <=> O-Acetyl-L-serine + CoA (R00586, EC 2.3.1.30). Catalysed by serine O-acetyltransferase: cysE (DSM104443_01282).
Thiosulfate => Sulfate. Thiosulfate + 5 H2O + 8 Ferricytochrome c <=> 2 Sulfate + 8 Ferrocytochrome c + 10 H+ (R10151). Catalysed by L-cysteine S-thiosulfotransferase: soxA_1 (DSM104443_01470), soxA_3 (DSM104443_02061), soxA_5 (DSM104443_03337); L-cysteine S-thiosulfotransferase: DSM104443_01471, DSM104443_02062, DSM104443_03340; S-sulfosulfanyl-L-cysteine sulfohydrolase: DSM104443_02063; sulfane dehydrogenase subunit SoxC: DSM104443_02056; sulfur-oxidizing protein SoxY: DSM104443_02058, DSM104443_03339; sulfur-oxidizing protein SoxZ: DSM104443_02059, DSM104443_03338; S-disulfanyl-L-cysteine oxidoreductase SoxD: DSM104443_02057.
Hydrogen sulfide => Sulfur. Hydrogen sulfide + 2 Ferricytochrome c <=> Sulfur + 2 Ferrocytochrome c + 2 H+ (R09499, EC 1.8.2.3). Catalysed by sulfide dehydrogenase [flavocytochrome c] flavoprotein chain: fccB (DSM104443_01345); cytochrome subunit of sulfide dehydrogenase: DSM104443_01344.
O-Succinyl-L-homoserine + Hydrogen sulfide => Succinate + L-Homocysteine. O-Succinyl-L-homoserine + Hydrogen sulfide <=> L-Homocysteine + Succinate (R01288, EC 2.5.1.48, 2.5.1.-). Catalysed by cystathionine gamma-synthase: metB (DSM104443_03839); O-succinylhomoserine sulfhydrylase: metZ (DSM104443_01588).
Methanethiol => Hydrogen sulfide. Methanethiol + Oxygen + H2O <=> Hydrogen sulfide + Formaldehyde + Hydrogen peroxide (R01851, EC 1.8.3.4). Catalysed by methanethiol oxidase: mtoX (DSM104443_04067).
Methanethiol => Dimethyl sulfide. S-Adenosyl-L-methionine + Methanethiol <=> S-Adenosyl-L-homocysteine + Dimethyl sulfide (R11546, EC 2.1.1.334). Catalysed by methanethiol S-methyltransferase: mddA2 (DSM104443_01185).
Thiosulfate => Sulfite. Thiosulfate + Cyanide ion <=> Sulfite + Thiocyanate (R01931, EC 2.8.1.1). Catalysed by thiosulfate/3-mercaptopyruvate sulfurtransferase: DSM104443_00617, DSM104443_03365, sseB (DSM104443_03869), DSM104443_04042.
L-Homoserine => O-Succinyl-L-homoserine. Succinyl-CoA + L-Homoserine <=> CoA + O-Succinyl-L-homoserine (R01777, EC 2.3.1.46). Catalysed by homoserine O-acetyltransferase/O-succinyltransferase: metXA_2 (DSM104443_03028), metXS (DSM104443_04139), metXA_1 (DSM104443_02999).
Alkanesulfonate => Sulfite. Alkanesulfonate + Reduced FMN + Oxygen <=> Aldehyde + FMN + Sulfite + H2O (R07210, EC 1.14.14.5). Catalysed by FMN reductase: ssuE (DSM104443_02707); alkanesulfonate monooxygenase: ssuD (DSM104443_02709).
Methanesulfonic acid => Sulfite. Methanesulfonic acid + Reduced FMN + Oxygen <=> FMN + Sulfite + H2O + Formaldehyde (R10206, EC 1.14.14.34, 1.14.14.5). Catalysed by FMN reductase: ssuE; alkanesulfonate monooxygenase: ssuD.

## Other genes on the map
sbp (DSM104443_02699): Sulfate-binding protein [K23163]
cysT (DSM104443_02700): Sulfate transport system permease protein CysT [K02046]
cysW (DSM104443_02701): Sulfate transport system permease protein CysW [K02047]
cysA_3 (DSM104443_02702): Sulfate/thiosulfate import ATP-binding protein CysA [K02045; EC 7.3.2.3]
ssuA_1 (DSM104443_02708): Putative aliphatic sulfonates-binding protein [K15553]
ssuA_2 (DSM104443_02710): Putative aliphatic sulfonates-binding protein [K15553]
DSM104443_04250: hypothetical protein [K15553]
ssuC_1 (DSM104443_02711): Putative aliphatic sulfonates transport permease protein SsuC [K15554]
ssuC_3 (DSM104443_04248): Putative aliphatic sulfonates transport permease protein SsuC [K15554]
ssuB (DSM104443_02713): Aliphatic sulfonates import ATP-binding protein SsuB [K15555; EC 7.6.2.14]
cmpD (DSM104443_04249): Bicarbonate transport ATP-binding protein CmpD [K15555; EC 7.6.2.14]

This pathway is Sulfur metabolism - Usitatibacter rugosus.
KEGG pathway uru00920
Class: Metabolism > Energy metabolism

Sulfur is an essential element for life and the metabolism of organic sulfur compounds plays an important role in the global sulfur cycle. Sulfur occurs in various oxidation states ranging from +6 in sulfate to -2 in sulfide (H2S). Sulfate reduction can occur in both an energy consuming assimilatory pathway and an energy producing dissimilatory pathway. The assimilatory pathway, which is found in a wide range of organisms, produces reduced sulfur compounds for the biosynthesis of S-containing amino acids and does not lead to direct excretion of sulfide. In the dissimilatory pathway, which is restricted to obligatory anaerobic bacterial and archaeal lineages, sulfate (or sulfur) is the terminal electron acceptor of the respiratory chain producing large quantities of inorganic sulfide. Both pathways start from the activation of sulfate by reaction with ATP to form adenylyl sulfate (APS). In the assimilatory pathway APS is converted to 3'-phosphoadenylyl sulfate (PAPS) and then reduced to sulfite, and sulfite is further reduced to sulfide by the assimilatory sulfite reductase. In the dissimilatory pathway APS is directly reduced to sulfite, and sulfite is further reduced to sulfide by the dissimilatory sulfite reductase. The capacity for oxidation of sulfur is quite widespread among bacteria and archaea, comprising phototrophs and chemolithoautotrophs. The SOX (sulfur-oxidation) system is a well-known sulfur oxidation pathway and is found in both photosynthetic and non-photosynthetic sulfur-oxidizing bacteria. Green sulfur bacteria and purple sulfur bacteria carry out anoxygenic photosynthesis with reduced sulfur compounds such as sulfide and elemental sulfur, as well as thiosulfate (in some species with the SOX system), as the electron donor for photoautotrophic growth. In some chemolithoautotrophic sulfur oxidizers (such as Thiobacillus denitrificans), it has been suggested that dissimilatory sulfur reduction enzymes operate in the reverse direction, forming a sulfur oxidation pathway from sulfite to APS and then to sulfate.

## Modules complete in this genome
Sulfur oxidation, SOX system, thiosulfate => sulfate (M00595)
Sulfide oxidation, sulfide => sulfur (M00985)
